Chorismate biosynthesis in Cellulosilyticum lentocellum DSM 5427

Class: Metabolic intermediate biosynthesis. Proteins placed by automatic annotation (unreviewed entries).

Sub-pathway: chorismate from D-erythrose 4-phosphate and phosphoenolpyruvate
Step 1 of 7: 3-deoxy-7-phosphoheptulonate synthase (EC 2.5.1.54). Genes: Clole_0253 (F2JIT3)
  D-erythrose 4-phosphate + phosphoenolpyruvate + H2O = 7-phospho-2-dehydro-3-deoxy-D-arabino-heptonate + phosphate [RHEA:14717]
Step 3 of 7: 3-dehydroquinate dehydratase (EC 4.2.1.10). Genes: aroD (Clole_0550, F2JM75)
  3-dehydroquinate = 3-dehydroshikimate + H2O [RHEA:21096]
Step 4 of 7: shikimate dehydrogenase (NADP(+)) (EC 1.1.1.25). Genes: aroE (Clole_0687, F2JNS2)
  shikimate + NADP(+) = 3-dehydroshikimate + NADPH + H(+) [RHEA:17737]
Step 5 of 7: shikimate kinase (EC 2.7.1.71). Genes: aroK (Clole_1732, F2JMD8)
  shikimate + ATP = 3-phosphoshikimate + ADP + H(+) [RHEA:13121]
Step 6 of 7: 3-phosphoshikimate 1-carboxyvinyltransferase (EC 2.5.1.19). Genes: aroA (Clole_0533, F2JM59)
  3-phosphoshikimate + phosphoenolpyruvate = 5-O-(1-carboxyvinyl)-3-phosphoshikimate + phosphate [RHEA:21256]
Step 7 of 7: chorismate synthase (EC 4.2.3.5). Genes: aroC (Clole_2901, F2JLS2)
  5-O-(1-carboxyvinyl)-3-phosphoshikimate = chorismate + phosphate [RHEA:21020]
